Organism: Nicotiana attenuata. Proteins placed by automatic annotation (unreviewed entries).

Sub-pathway: iminoaspartate from L-aspartate (oxidase route)
Step 1 of 1: L-aspartate oxidase (EC 1.4.3.16). Genes: AO_0 (A4A49_29386, A0A1J6KBX2), AO_1 (A4A49_12091, A0A314LIN0)
  L-aspartate + O2 = iminosuccinate + H2O2 [RHEA:25876]

Sub-pathway: nicotinate D-ribonucleotide from nicotinate
Step 1 of 1: nicotinate phosphoribosyltransferase (EC 6.3.4.21). Genes: NAPRT2_0 (A4A49_38388, A0A1J6IK08), NAPRT2_1 (A4A49_13776, A0A314KZ54)
  5-phospho-alpha-D-ribose 1-diphosphate + nicotinate + ATP + H2O = nicotinate beta-D-ribonucleotide + ADP + phosphate + diphosphate [RHEA:36163]

Sub-pathway: quinolinate from iminoaspartate
Step 1 of 1: quinolinate synthase (EC 2.5.1.72). Genes: QS (A4A49_36700, A0A1J6JVL4)
  iminosuccinate + dihydroxyacetone phosphate = quinolinate + phosphate + 2 H2O + H(+) [RHEA:25888]

Sub-pathway: nicotinate D-ribonucleotide from quinolinate
Step 1 of 1: nicotinate-nucleotide diphosphorylase (carboxylating) (EC 2.4.2.19). Genes: QPT_1 (A4A49_58606, A0A1J6IKI8), QPT_0 (A4A49_25254, A0A1J6KEF3)
  nicotinate beta-D-ribonucleotide + CO2 + diphosphate = quinolinate + 5-phospho-alpha-D-ribose 1-diphosphate + 2 H(+) [RHEA:12733]

Sub-pathway: deamido-NAD(+) from nicotinate D-ribonucleotide
Step 1 of 1: nicotinate-nucleotide adenylyltransferase (EC 2.7.7.18); nicotinamide-nucleotide adenylyltransferase (EC 2.7.7.1). Genes: NMNAT (A4A49_18130, A0A1J6I7X6)
  nicotinate beta-D-ribonucleotide + ATP + H(+) = deamido-NAD(+) + diphosphate [RHEA:22860]
  beta-nicotinamide D-ribonucleotide + ATP + H(+) = diphosphate + NAD(+) [RHEA:21360]

Sub-pathway: NAD(+) from deamido-NAD(+) (L-Gln route)
Step 1 of 1: NAD(+) synthase (glutamine-hydrolyzing) (EC 6.3.5.1). Genes: A4A49_36915 (A0A1J6I3C3)
  deamido-NAD(+) + L-glutamine + ATP + H2O = L-glutamate + AMP + diphosphate + NAD(+) + H(+) [RHEA:24384]

Pathway: NAD(+) biosynthesis (cofactor biosynthesis) in Nicotiana attenuata.
